A KEGG organism pathway
Organism: Latilactobacillus curvatus (Prokaryotes > Bacteria > Bacilli > Latilactobacillus)
Derived from the reference map by orthology, which does not show that the pathway is active here.

Reactions:
  Phosphatidate => CDP-diacylglycerol. CTP + Phosphatidate <=> Diphosphate + CDP-diacylglycerol (R01799, EC 2.7.7.41). Catalysed by phosphatidate cytidylyltransferase: FBA2_06340.
  1,2-Diacyl-sn-glycerol => Phosphatidate. ATP + 1,2-Diacyl-sn-glycerol <=> ADP + Phosphatidate (R02240, EC 2.7.1.107). Catalysed by diacylglycerol kinase (ATP): FBA2_07750.
  sn-Glycero-3-phosphocholine => sn-Glycerol 3-phosphate + Choline. sn-Glycero-3-phosphocholine + H2O <=> Choline + sn-Glycerol 3-phosphate (R01030, EC 3.1.4.46). Catalysed by glycerophosphoryl diester phosphodiesterase: FBA2_03030, FBA2_02190.
  sn-Glycerol 3-phosphate <=> Glycerone phosphate. sn-Glycerol 3-phosphate + NAD+ <=> Glycerone phosphate + NADH + H+ (R00842, EC 1.1.1.94). Catalysed by glycerol-3-phosphate dehydrogenase (NAD(P)+): FBA2_02835.
  1-Acyl-sn-glycerol 3-phosphate => Phosphatidate. Phosphatidate + CoA <=> 1-Acyl-sn-glycerol 3-phosphate + Acyl-CoA (R02241, EC 2.3.1.51). Catalysed by 1-acyl-sn-glycerol-3-phosphate acyltransferase: FBA2_06390.
  sn-Glycerol 3-phosphate <=> Glycerone phosphate. sn-Glycerol 3-phosphate + NADP+ <=> Glycerone phosphate + NADPH + H+ (R00844, EC 1.1.1.94). Catalysed by glycerol-3-phosphate dehydrogenase (NAD(P)+): FBA2_02835.
  sn-Glycerol 3-phosphate <=> Glycerone phosphate. sn-Glycerol 3-phosphate + Oxygen <=> Glycerone phosphate + Hydrogen peroxide (R00846, EC 1.1.3.21). Catalysed by alpha-glycerophosphate oxidase: FBA2_03360.
  sn-Glycerol 3-phosphate => 1-Acyl-sn-glycerol 3-phosphate. Acyl phosphate + sn-Glycerol 3-phosphate <=> 1-Acyl-sn-glycerol 3-phosphate + Orthophosphate (R12241, EC 2.3.1.275). Catalysed by acyl phosphate:glycerol-3-phosphate acyltransferase: FBA2_04740.
  sn-Glycero-3-phosphoethanolamine => Ethanolamine + sn-Glycerol 3-phosphate. sn-Glycero-3-phosphoethanolamine + H2O <=> Ethanolamine + sn-Glycerol 3-phosphate (R01470, EC 3.1.4.46). Catalysed by glycerophosphoryl diester phosphodiesterase: FBA2_03030, FBA2_02190.
  CDP-diacylglycerol => Phosphatidylglycerophosphate. CDP-diacylglycerol + sn-Glycerol 3-phosphate <=> CMP + Phosphatidylglycerophosphate (R01801, EC 2.7.8.5). Catalysed by CDP-diacylglycerol---glycerol-3-phosphate 3-phosphatidyltransferase: FBA2_02690.
  Phosphatidylglycerol => Cardiolipin. 2 Phosphatidylglycerol <=> Cardiolipin + Glycerol (R07390, EC 2.7.8.-). Catalysed by cardiolipin synthase A/B: FBA2_05365, FBA2_04920.

The pathway described above: Glycerophospholipid metabolism - Latilactobacillus curvatus
KEGG pathway lcv00564
Class: Metabolism > Lipid metabolism
